# Vesicle trafficking > ER export trafficking > Coat protein II (COPII) coatomer machinery > coat protein recruiting > Sar1-GTPase-regulating protein (Sec16)

Organism: Spirodela polyrhiza
Source: MapMan bin assignment (PLAZA 5.0)

Genes assigned to this bin (1):
- Spipo17G0022200

Identifier: 22.1.1.2.3
Parent bin: Vesicle trafficking > ER export trafficking > Coat protein II (COPII) coatomer machinery > coat protein recruiting
